Menaquinone biosynthesis in Thiocystis violascens DSM 198

Class: Quinol/quinone metabolism. Proteins placed by automatic annotation (unreviewed entries).

Sub-pathway: menaquinol from 1,4-dihydroxy-2-naphthoate
Step 1 of 2: 1,4-dihydroxy-2-naphthoate polyprenyltransferase (EC 2.5.1.74). Genes: menA (Thivi_2436, I3YBK9)
  an all-trans-polyprenyl diphosphate + 1,4-dihydroxy-2-naphthoate + H(+) = a 2-demethylmenaquinol + CO2 + diphosphate [RHEA:26478]
Step 2 of 2: demethylmenaquinone methyltransferase (EC 2.1.1.163); 2-methoxy-6-polyprenyl-1,4-benzoquinol methylase (EC 2.1.1.201). Genes: ubiE (Thivi_1732, I3Y9N8)
  a 2-demethylmenaquinol + S-adenosyl-L-methionine = a menaquinol + S-adenosyl-L-homocysteine + H(+) [RHEA:42640]
  a 2-methoxy-6-(all-trans-polyprenyl)benzene-1,4-diol + S-adenosyl-L-methionine = a 5-methoxy-2-methyl-3-(all-trans-polyprenyl)benzene-1,4-diol + S-adenosyl-L-homocysteine + H(+) [RHEA:28286]

Not placed at a step:
Member: o-succinylbenzoate synthase (EC 4.2.1.113). Genes: menC (Thivi_2435, I3YBK8)
  (1R,6R)-6-hydroxy-2-succinyl-cyclohexa-2,4-diene-1-carboxylate = 2-succinylbenzoate + H2O [RHEA:10196]
Member: 2-succinyl-5-enolpyruvyl-6-hydroxy-3-cyclohexene-1-carboxylic-acid synthase (EC 2.2.1.9). Genes: menD (Thivi_3155, I3YDG4)
  isochorismate + 2-oxoglutarate + H(+) = 5-enolpyruvoyl-6-hydroxy-2-succinyl-cyclohex-3-ene-1-carboxylate + CO2 [RHEA:25593]
Member: 1,4-dihydroxy-2-naphthoyl-CoA synthase (EC 4.1.3.36). Genes: menB (Thivi_2437, I3YBL0)
  2-succinylbenzoyl-CoA + H(+) = 1,4-dihydroxy-2-naphthoyl-CoA + H2O [RHEA:26562]
